Multi-process regulation > circadian clock system
Eucalyptus grandis, MapMan bin assignment (PLAZA 5.0)

Identifier: 27.1
Parent bin: Multi-process regulation
Child terms with annotated genes: Multi-process regulation > circadian clock system > core oscillator protein (LHY/CCA1) (1); Multi-process regulation > circadian clock system > transcriptional CCA1 coregulator (CSU4) (1); Multi-process regulation > circadian clock system > evening oscillator protein (TOC1) (1); Multi-process regulation > circadian clock system > time-of-day-dependent expressed repressor (PRR) (3); Multi-process regulation > circadian clock system > morning element regulation (2); Multi-process regulation > circadian clock system > evening element regulation (16); Multi-process regulation > circadian clock system > circadian clock regulator (TIC) (1); Multi-process regulation > circadian clock system > circadian clock regulator (FIO1) (1); Multi-process regulation > circadian clock system > light-dependent circadian clock regulator (XCT) (1)

Multi-process regulation > circadian clock system > core oscillator protein (LHY/CCA1) (1):
LOC104442402

Multi-process regulation > circadian clock system > transcriptional CCA1 coregulator (CSU4) (1):
LOC104448617

Multi-process regulation > circadian clock system > evening oscillator protein (TOC1) (1):
LOC104420010

Multi-process regulation > circadian clock system > time-of-day-dependent expressed repressor (PRR) (3):
LOC104423870, LOC104437265, LOC104454174

Multi-process regulation > circadian clock system > morning element regulation (2):
- Eucgr.B03529
- LOC104414572 (uncharacterized LOC104414572)

Multi-process regulation > circadian clock system > evening element regulation (16):
- LOC104443834 (transcription factor MYBC1)
- LOC104448337 (protein REVEILLE 6)
- LOC104421875 (protein LNK2)
- LOC104422990 (protein ELF4-LIKE 4)
- LOC104452811 (protein LNK1)
- LOC104421080 (phosphoinositide phospholipase C 6)
- LOC104438148 (protein ELF4-LIKE 3)
- LOC104422387 (protein EARLY FLOWERING 4)
- LOC104432696 (transcription factor BOA)
- LOC104449937 (protein HEADING DATE 3B)
- LOC104437815 (protein EARLY FLOWERING 3)
- LOC104442131 (protein REVEILLE 5)
- LOC104421077 (protein EARLY FLOWERING 4)
- LOC104454552 (protein LNK2)
- LOC104436433 (protein ELF4-LIKE 3)
- LOC104435889 (protein REVEILLE 8)

Multi-process regulation > circadian clock system > circadian clock regulator (TIC) (1):
- LOC104414855 (protein TIME FOR COFFEE)

Multi-process regulation > circadian clock system > circadian clock regulator (FIO1) (1):
LOC104453416

Multi-process regulation > circadian clock system > light-dependent circadian clock regulator (XCT) (1):
LOC104418912
